Organism: Micromonas pusilla CCMP1545. Proteins placed by automatic annotation (unreviewed entries).

Member: deoxyhypusine monooxygenase (EC 1.14.99.29). Genes: MICPUCDRAFT_30818 (C1MHH9)
  [eIF5A protein]-deoxyhypusine + AH2 + O2 = [eIF5A protein]-hypusine + A + H2O [RHEA:14101]

Pathway: eIF5A hypusination (protein modification) in Micromonas pusilla CCMP1545.
